Organism: Coffea canephora
Source: MapMan bin assignment (PLAZA 5.0)

Genes assigned to this bin (8):
Cc05_g07550, Cc00_g12990, Cc02_g06420, Cc08_g10070, Cc06_g10850, Cc01_g14310, Cc02_g27960, Cc06_g16960

MapMan bin: RNA processing > mRNA sequestration > mRNA-binding regulatory factor (TZF)
Identifier: 16.8.2
Parent bin: RNA processing > mRNA sequestration
